Pathway: Purine metabolism - Callithrix jacchus (white-tufted-ear marmoset)
KEGG pathway cjc00230
Organism: Callithrix jacchus (white-tufted-ear marmoset) (Eukaryotes > Animals > Mammals > Primates)
Projected from a reference pathway through KEGG orthologs, so not all of it need apply to this organism.
Class: Metabolism > Nucleotide metabolism

[De novo purine biosynthesis, PRPP + glutamine => IMP (module M00048, complete in this genome)]
(1) 5-Phospho-alpha-D-ribose 1-diphosphate + L-Glutamine => 5-Phosphoribosylamine. 5-Phosphoribosylamine + Diphosphate + L-Glutamate <=> L-Glutamine + 5-Phospho-alpha-D-ribose 1-diphosphate + H2O (R01072, EC 2.4.2.14). Catalysed by amidophosphoribosyltransferase: PPAT (100415443).
(2) 5-Phosphoribosylamine => 5'-Phosphoribosylglycinamide. ATP + 5-Phosphoribosylamine + Glycine <=> ADP + Orthophosphate + 5'-Phosphoribosylglycinamide (R04144, EC 6.3.4.13). Catalysed by phosphoribosylamine--glycine ligase / phosphoribosylglycinamide formyltransferase / phosphoribosylformylglycinamidine cyclo-ligase: GART (100412337).
(3) 5'-Phosphoribosylglycinamide => 5'-Phosphoribosyl-N-formylglycinamide. 10-Formyltetrahydrofolate + 5'-Phosphoribosylglycinamide <=> Tetrahydrofolate + 5'-Phosphoribosyl-N-formylglycinamide (R04325, EC 2.1.2.2). Catalysed by phosphoribosylamine--glycine ligase / phosphoribosylglycinamide formyltransferase / phosphoribosylformylglycinamidine cyclo-ligase: GART.
(4) 5'-Phosphoribosyl-N-formylglycinamide => 2-(Formamido)-N1-(5'-phosphoribosyl)acetamidine. ATP + 5'-Phosphoribosyl-N-formylglycinamide + L-Glutamine + H2O <=> ADP + Orthophosphate + 2-(Formamido)-N1-(5'-phosphoribosyl)acetamidine + L-Glutamate (R04463, EC 6.3.5.3). Catalysed by phosphoribosylformylglycinamidine synthase: PFAS (100405474).
(5) 2-(Formamido)-N1-(5'-phosphoribosyl)acetamidine => Aminoimidazole ribotide. ATP + 2-(Formamido)-N1-(5'-phosphoribosyl)acetamidine <=> ADP + Orthophosphate + Aminoimidazole ribotide (R04208, EC 6.3.3.1). Catalysed by phosphoribosylamine--glycine ligase / phosphoribosylglycinamide formyltransferase / phosphoribosylformylglycinamidine cyclo-ligase: GART.
(6) Aminoimidazole ribotide => 5-Carboxyamino-1-(5-phospho-D-ribosyl)imidazole. Reaction R07404. No gene is listed for this step.
(7) 5-Carboxyamino-1-(5-phospho-D-ribosyl)imidazole <=> 1-(5-Phospho-D-ribosyl)-5-amino-4-imidazolecarboxylate. Reaction R07405. No gene is listed for this step.
- Alternative to steps 6-7: Aminoimidazole ribotide <=> 1-(5-Phospho-D-ribosyl)-5-amino-4-imidazolecarboxylate. 1-(5-Phospho-D-ribosyl)-5-amino-4-imidazolecarboxylate <=> Aminoimidazole ribotide + CO2 (R04209, EC 4.1.1.21). Catalysed by phosphoribosylaminoimidazole carboxylase / phosphoribosylaminoimidazole-succinocarboxamide synthase: PAICS (100390231).
(8) 1-(5-Phospho-D-ribosyl)-5-amino-4-imidazolecarboxylate <=> 1-(5'-Phosphoribosyl)-5-amino-4-(N-succinocarboxamide)-imidazole. ATP + 1-(5-Phospho-D-ribosyl)-5-amino-4-imidazolecarboxylate + L-Aspartate <=> ADP + Orthophosphate + 1-(5'-Phosphoribosyl)-5-amino-4-(N-succinocarboxamide)-imidazole (R04591, EC 6.3.2.6). Catalysed by phosphoribosylaminoimidazole carboxylase / phosphoribosylaminoimidazole-succinocarboxamide synthase: PAICS.
(9) 1-(5'-Phosphoribosyl)-5-amino-4-(N-succinocarboxamide)-imidazole <=> 1-(5'-Phosphoribosyl)-5-amino-4-imidazolecarboxamide. 1-(5'-Phosphoribosyl)-5-amino-4-(N-succinocarboxamide)-imidazole <=> Fumarate + 1-(5'-Phosphoribosyl)-5-amino-4-imidazolecarboxamide (R04559, EC 4.3.2.2). Catalysed by adenylosuccinate lyase: ADSL (100393664).
(10) 1-(5'-Phosphoribosyl)-5-amino-4-imidazolecarboxamide => 1-(5'-Phosphoribosyl)-5-formamido-4-imidazolecarboxamide. 10-Formyltetrahydrofolate + 1-(5'-Phosphoribosyl)-5-amino-4-imidazolecarboxamide <=> Tetrahydrofolate + 1-(5'-Phosphoribosyl)-5-formamido-4-imidazolecarboxamide (R04560, EC 2.1.2.3). Catalysed by phosphoribosylaminoimidazolecarboxamide formyltransferase / IMP cyclohydrolase: 100395504, ATIC (100405612).
(11) 1-(5'-Phosphoribosyl)-5-formamido-4-imidazolecarboxamide <=> IMP. IMP + H2O <=> 1-(5'-Phosphoribosyl)-5-formamido-4-imidazolecarboxamide (R01127, EC 3.5.4.10). Catalysed by phosphoribosylaminoimidazolecarboxamide formyltransferase / IMP cyclohydrolase: 100395504, ATIC.

[Adenine ribonucleotide degradation, AMP => Urate (module M00958, complete in this genome)]
(1) AMP => IMP. AMP + H2O <=> IMP + Ammonia (R00181, EC 3.5.4.6). Catalysed by AMP deaminase: AMPD3 (100388245), AMPD1 (100414418), AMPD2 (100415495).
(2) IMP => Inosine. IMP + H2O <=> Inosine + Orthophosphate (R01126, EC 3.1.3.5). Catalysed by 5'-nucleotidase: NT5C (100392183), NT5C1B (100394073), NT5C1A (100399819), NT5C2 (100402763), NT5DC4 (100412538), NT5M (103793048); 5'-nucleotidase: NT5E (100413654).
(3) From the substrate of step 1: AMP => Adenosine. AMP + H2O <=> Adenosine + Orthophosphate (R00183, EC 3.1.3.5). Catalysed by 5'-nucleotidase: NT5C, NT5C1B, NT5C1A, NT5C2, NT5DC4, NT5M; 5'-nucleotidase: NT5E.
(4) Adenosine => Inosine. Adenosine + H2O <=> Inosine + Ammonia (R01560, EC 3.5.4.4). Catalysed by adenosine deaminase: ADA (100398570); purine-nucleoside/S-methyl-5'-thioadenosine phosphorylase / adenosine deaminase: LACC1 (100403198); adenosine deaminase CECR1: ADA2 (100401312).
(5) Inosine <=> Hypoxanthine. Inosine + Orthophosphate <=> Hypoxanthine + alpha-D-Ribose 1-phosphate (R01863, EC 2.4.2.1). Catalysed by purine-nucleoside phosphorylase: PNP (100405029); purine-nucleoside/S-methyl-5'-thioadenosine phosphorylase / adenosine deaminase: LACC1.
(6) Hypoxanthine => Xanthine. Hypoxanthine + NAD+ + H2O <=> Xanthine + NADH + H+ (R01768, EC 1.17.1.4). Catalysed by xanthine dehydrogenase/oxidase: XDH (100414932). Alternatively: Hypoxanthine + Oxygen + H2O <=> Xanthine + Hydrogen peroxide (R01769, EC 1.17.3.2). Catalysed by xanthine dehydrogenase/oxidase: XDH.
(7) Xanthine => Urate. Xanthine + NAD+ + H2O <=> Urate + NADH + H+ (R02103, EC 1.17.1.4). Catalysed by xanthine dehydrogenase/oxidase: XDH. Alternatively: Xanthine + H2O + Oxygen <=> Urate + Hydrogen peroxide (R02107, EC 1.17.3.2). Catalysed by xanthine dehydrogenase/oxidase: XDH.

[Adenine ribonucleotide biosynthesis, IMP => ADP,ATP (module M00049, complete in this genome)]
(1) IMP => N6-(1,2-Dicarboxyethyl)-AMP. GTP + IMP + L-Aspartate <=> GDP + Orthophosphate + N6-(1,2-Dicarboxyethyl)-AMP (R01135, EC 6.3.4.4). Catalysed by adenylosuccinate synthase: ADSS2 (100402806), ADSS1 (100404079), 100894785.
(2) N6-(1,2-Dicarboxyethyl)-AMP => AMP. N6-(1,2-Dicarboxyethyl)-AMP <=> Fumarate + AMP (R01083, EC 4.3.2.2). Catalysed by adenylosuccinate lyase: ADSL.
(3) AMP <=> ADP. ATP + AMP <=> 2 ADP (R00127, EC 2.7.4.3). Catalysed by adenylate kinase: AK4 (100387272), AK5 (100400050), AK7 (100400313), AK1 (100400464), AK2 (100405742), AK8 (100411948), 103791737; adenylate kinase: AK6 (100897011), 103794563; adenylate/nucleoside-diphosphate kinase: AK9 (100396519). Alternatively: Nucleoside triphosphate + AMP <=> NDP + ADP (R00333, EC 2.7.4.10). Catalysed by nucleoside-triphosphate--adenylate kinase: AK3 (100411941), 103794114.
(4) ADP <=> ATP. ATP + NDP <=> ADP + Nucleoside triphosphate (R00331, EC 2.7.4.6). Catalysed by nucleoside-diphosphate kinase: NME4 (100393455), NME1 (100406584), NME6 (100409794), NME3 (100414322), NME7 (100414726), NME2 (100534596); adenylate/nucleoside-diphosphate kinase: AK9.

[Guanine ribonucleotide biosynthesis, IMP => GDP,GTP (module M00050, complete in this genome)]
(1) IMP => Xanthosine 5'-phosphate. IMP + NAD+ + H2O <=> Xanthosine 5'-phosphate + NADH + H+ (R01130, EC 1.1.1.205). Catalysed by IMP dehydrogenase: IMPDH2 (100387794), IMPDH1 (100399106).
(2) Xanthosine 5'-phosphate => GMP. ATP + Xanthosine 5'-phosphate + Ammonia <=> AMP + Diphosphate + GMP (R01230, EC 6.3.5.2). Catalysed by GMP synthase (glutamine-hydrolysing): GMPS (100385655). Alternatively: ATP + Xanthosine 5'-phosphate + L-Glutamine + H2O <=> AMP + Diphosphate + GMP + L-Glutamate (R01231, EC 6.3.5.2). Catalysed by GMP synthase (glutamine-hydrolysing): GMPS.
(3) GMP <=> GDP. ATP + GMP <=> ADP + GDP (R00332, EC 2.7.4.8). Catalysed by guanylate kinase: GUK1 (100388167).
(4) GDP <=> GTP. ATP + GDP <=> ADP + GTP (R00330, EC 2.7.4.6). Catalysed by nucleoside-diphosphate kinase: NME4, NME1, NME6, NME3, NME7, NME2; adenylate/nucleoside-diphosphate kinase: AK9.

[Guanine ribonucleotide degradation, GMP => Urate (module M00959, complete in this genome)]
(1) GMP => Guanosine. GMP + H2O <=> Guanosine + Orthophosphate (R01227, EC 3.1.3.5). Catalysed by 5'-nucleotidase: NT5C, NT5C1B, NT5C1A, NT5C2, NT5DC4, NT5M; 5'-nucleotidase: NT5E.
(2) Guanosine <=> Guanine. Guanosine + Orthophosphate <=> Guanine + alpha-D-Ribose 1-phosphate (R02147, EC 2.4.2.1). Catalysed by purine-nucleoside phosphorylase: PNP; purine-nucleoside/S-methyl-5'-thioadenosine phosphorylase / adenosine deaminase: LACC1.
(3) Guanine => Xanthine. Guanine + H2O <=> Xanthine + Ammonia (R01676, EC 3.5.4.3). Catalysed by guanine deaminase: GDA (100408213).
(4) Xanthine => Urate. Reaction R02103 (XDH), as in step 7 of module M00958. Alternatively: Reaction R02107 (XDH), as in step 7 of module M00958.

[Deoxyribonucleotide biosynthesis, ADP/GDP/CDP/UDP => dATP/dGTP/dCTP/dUTP (module M00053, complete in this genome)]
(1) ADP => dADP. dADP + Thioredoxin disulfide + H2O <=> Thioredoxin + ADP (R02017, EC 1.17.4.1). Catalysed by ribonucleoside-diphosphate reductase subunit M1: RRM1 (100385488); ribonucleoside-diphosphate reductase subunit M2: RRM2B (100406418), RRM2 (100409431).
(2) dADP <=> dATP. ATP + dADP <=> ADP + dATP (R01137, EC 2.7.4.6). Catalysed by nucleoside-diphosphate kinase: NME4, NME1, NME6, NME3, NME7, NME2; adenylate/nucleoside-diphosphate kinase: AK9.
(3) New starting compound: GDP => dGDP. dGDP + Thioredoxin disulfide + H2O <=> GDP + Thioredoxin (R02019, EC 1.17.4.1). Catalysed by ribonucleoside-diphosphate reductase subunit M1: RRM1; ribonucleoside-diphosphate reductase subunit M2: RRM2B, RRM2.
(4) dGDP <=> dGTP. ATP + dGDP <=> ADP + dGTP (R01857, EC 2.7.4.6). Catalysed by nucleoside-diphosphate kinase: NME4, NME1, NME6, NME3, NME7, NME2; adenylate/nucleoside-diphosphate kinase: AK9.
(5) New starting compound: CDP => dCDP. dCDP + Thioredoxin disulfide + H2O <=> Thioredoxin + CDP (R02024, EC 1.17.4.1). Catalysed by ribonucleoside-diphosphate reductase subunit M1: RRM1; ribonucleoside-diphosphate reductase subunit M2: RRM2B, RRM2.
(6) dCDP => dCTP. ATP + dCDP <=> ADP + dCTP (R02326, EC 2.7.4.6). Catalysed by nucleoside-diphosphate kinase: NME4, NME1, NME6, NME3, NME7, NME2; adenylate/nucleoside-diphosphate kinase: AK9.
(7) New starting compound: UDP => dUDP. dUDP + Thioredoxin disulfide + H2O <=> Thioredoxin + UDP (R02018, EC 1.17.4.1). Catalysed by ribonucleoside-diphosphate reductase subunit M1: RRM1; ribonucleoside-diphosphate reductase subunit M2: RRM2B, RRM2.
(8) dUDP => dUTP. ATP + dUDP <=> ADP + dUTP (R02331, EC 2.7.4.6). Catalysed by nucleoside-diphosphate kinase: NME4, NME1, NME6, NME3, NME7, NME2; adenylate/nucleoside-diphosphate kinase: AK9.

[Purine degradation, xanthine => urea (module M00546, partly present)]
(1) Xanthine => Urate. Reaction R02103 (XDH), as in step 7 of module M00958. Alternatively: Reaction R02107 (XDH), as in step 7 of module M00958.
(2) Urate => 5-Hydroxyisourate. Urate + Oxygen + H2O <=> 5-Hydroxyisourate + Hydrogen peroxide (R02106, EC 1.7.3.3). Catalysed by urate oxidase: 100397154.
(3) 5-Hydroxyisourate => 5-Hydroxy-2-oxo-4-ureido-2,5-dihydro-1H-imidazole-5-carboxylate. Reaction R06601. No gene is listed for this step.
(4) 5-Hydroxy-2-oxo-4-ureido-2,5-dihydro-1H-imidazole-5-carboxylate => (S)-Allantoin. 5-Hydroxy-2-oxo-4-ureido-2,5-dihydro-1H-imidazole-5-carboxylate <=> (S)-Allantoin + CO2 (R06604, EC 4.1.1.97). Catalysed by 2-oxo-4-hydroxy-4-carboxy-5-ureidoimidazoline decarboxylase: URAD (100405003).
(5) (S)-Allantoin <=> Allantoate. Reaction R02425. No gene is listed for this step.
(6) Allantoate <=> Urea. Allantoate + H2O <=> (S)-Ureidoglycolate + Urea (R02422, EC 3.5.3.4). Catalysed by allantoicase: ALLC (100415293).

[Further reactions]
- D-Ribose 5-phosphate => 5-Phospho-alpha-D-ribose 1-diphosphate. ATP + D-Ribose 5-phosphate <=> AMP + 5-Phospho-alpha-D-ribose 1-diphosphate (R01049, EC 2.7.6.1). Catalysed by ribose-phosphate pyrophosphokinase: PRPS2 (100397749), PRPS1 (100406823), PRPS1L1 (100408058).
- 1-(5'-Phosphoribosyl)-5-amino-4-imidazolecarboxamide <=> 5-Amino-4-imidazolecarboxyamide. 1-(5'-Phosphoribosyl)-5-amino-4-imidazolecarboxamide + Diphosphate <=> 5-Amino-4-imidazolecarboxyamide + 5-Phospho-alpha-D-ribose 1-diphosphate (R04378, EC 2.4.2.7). Catalysed by adenine phosphoribosyltransferase: APRT (100385554).
- Hypoxanthine => IMP. IMP + Diphosphate <=> Hypoxanthine + 5-Phospho-alpha-D-ribose 1-diphosphate (R01132, EC 2.4.2.8). Catalysed by hypoxanthine phosphoribosyltransferase: HPRT1 (100406827).
- Adenine <=> Deoxyadenosine. Deoxyadenosine + Orthophosphate <=> Adenine + 2-Deoxy-D-ribose 1-phosphate (R02557, EC 2.4.2.1). Catalysed by purine-nucleoside phosphorylase: PNP.
- Deoxyadenosine => dAMP. ATP + Deoxyadenosine <=> ADP + dAMP (R02089, EC 2.7.1.76). Catalysed by deoxycitidine/deoxyadenosine/deoxyguanosine kinase: DCK (100395055).
- dAMP <=> dADP. ATP + dAMP <=> ADP + dADP (R01547, EC 2.7.4.3). Catalysed by adenylate kinase: AK4, AK5, AK7, AK1, AK2, AK8, 103791737; adenylate kinase: AK6, 103794563; adenylate/nucleoside-diphosphate kinase: AK9.
- dAMP <=> Deoxyadenosine. dAMP + H2O <=> Deoxyadenosine + Orthophosphate (R02088, EC 3.1.3.5, 3.1.3.89). Catalysed by 5'-nucleotidase: NT5C, NT5C1B, NT5C1A, NT5C2, NT5DC4, NT5M; 5'-deoxynucleotidase: HDDC2 (100389997); 5'-nucleotidase: NT5E.
- Deoxyadenosine => Deoxyinosine. Deoxyadenosine + H2O <=> Deoxyinosine + Ammonia (R02556, EC 3.5.4.4). Catalysed by adenosine deaminase: ADA; adenosine deaminase CECR1: ADA2.
- Deoxyinosine <=> Hypoxanthine. Deoxyinosine + Orthophosphate <=> Hypoxanthine + 2-Deoxy-D-ribose 1-phosphate (R02748, EC 2.4.2.1). Catalysed by purine-nucleoside phosphorylase: PNP.
- Adenine => 8-Hydroxyadenine. Adenine + NAD+ + H2O <=> 8-Hydroxyadenine + NADH + H+ (R12987, EC 1.17.1.4). Catalysed by xanthine dehydrogenase/oxidase: XDH.
- 8-Hydroxyadenine => 2,8-Dihydroxyadenine. 8-Hydroxyadenine + NAD+ + H2O <=> 2,8-Dihydroxyadenine + NADH + H+ (R12988, EC 1.17.1.4). Catalysed by xanthine dehydrogenase/oxidase: XDH.
- 8-Hydroxyadenine => 2,8-Dihydroxyadenine. 8-Hydroxyadenine + H2O + Oxygen <=> 2,8-Dihydroxyadenine + Hydrogen peroxide (R12990, EC 1.17.3.2). Catalysed by xanthine dehydrogenase/oxidase: XDH.
- Adenine => 8-Hydroxyadenine. Adenine + H2O + Oxygen <=> 8-Hydroxyadenine + Hydrogen peroxide (R12989, EC 1.17.3.2). Catalysed by xanthine dehydrogenase/oxidase: XDH.
- AMP <=> Adenine. AMP + Diphosphate <=> Adenine + 5-Phospho-alpha-D-ribose 1-diphosphate (R00190, EC 2.4.2.7). Catalysed by adenine phosphoribosyltransferase: APRT.
- Adenosine <=> AMP. ATP + Adenosine <=> ADP + AMP (R00185, EC 2.7.1.20). Catalysed by adenosine kinase: ADK (100408817).
- Adenosine <=> Adenine. Adenosine + Orthophosphate <=> Adenine + alpha-D-Ribose 1-phosphate (R01561, EC 2.4.2.1). Catalysed by purine-nucleoside phosphorylase: PNP; purine-nucleoside/S-methyl-5'-thioadenosine phosphorylase / adenosine deaminase: LACC1.
- Xanthine => Xanthosine 5'-phosphate. Xanthosine 5'-phosphate + Diphosphate <=> Xanthine + 5-Phospho-alpha-D-ribose 1-diphosphate (R02142, EC 2.4.2.8). Catalysed by hypoxanthine phosphoribosyltransferase: HPRT1.
- Xanthosine 5'-phosphate => Xanthosine. Xanthosine 5'-phosphate + H2O <=> Xanthosine + Orthophosphate (R02719, EC 3.1.3.5). Catalysed by 5'-nucleotidase: NT5C, NT5C1B, NT5C1A, NT5C2, NT5DC4, NT5M; 5'-nucleotidase: NT5E.
- Xanthosine <=> Xanthine. Xanthosine + Orthophosphate <=> Xanthine + alpha-D-Ribose 1-phosphate (R02297, EC 2.4.2.1). Catalysed by purine-nucleoside phosphorylase: PNP.
- ADP => AMP. ADP + H2O <=> AMP + Orthophosphate (R00122, EC 3.6.1.5). Catalysed by apyrase: ENTPD8 (100386711), ENTPD3 (100399270).
- P1,P4-Bis(5'-adenosyl)tetraphosphate => ATP. P1,P4-Bis(5'-adenosyl)tetraphosphate + H2O <=> ATP + AMP (R00184, EC 3.6.1.17). Catalysed by bis(5'-nucleosidyl)-tetraphosphatase: NUDT2 (100391999).
- ATP => ADP. ATP + H2O <=> ADP + Orthophosphate (R00086, EC 3.6.1.15, 3.6.1.5, 3.6.1.-). Catalysed by adenosinetriphosphatase: ENTPD2 (100412544); apyrase: ENTPD8, ENTPD3; nucleoside-triphosphatase: NTPCR (100397107).
- ATP => AMP. ATP + H2O <=> AMP + Diphosphate (R00087, EC 3.6.1.9). Catalysed by ectonucleotide pyrophosphatase/phosphodiesterase family member 1/3: ENPP3 (100411761), ENPP1 (100412115).
- ATP => 3',5'-Cyclic AMP. ATP <=> 3',5'-Cyclic AMP + Diphosphate (R00089, EC 4.6.1.1). Catalysed by adenylate cyclase 1: ADCY1 (100394265); adenylate cyclase 2: ADCY2 (100385658); adenylate cyclase 3: ADCY3 (100415165); adenylate cyclase 4: ADCY4 (100415141); adenylate cyclase 5: ADCY5 (100412782); adenylate cyclase 6: ADCY6 (100406617); adenylate cyclase 7: ADCY7 (100404620); adenylate cyclase 8: ADCY8 (100404484); adenylate cyclase 9: ADCY9 (100405403); adenylate cyclase 10: ADCY10 (100411024).
- 3',5'-Cyclic AMP => AMP. 3',5'-Cyclic AMP + H2O <=> AMP (R00191, EC 3.1.4.17, 3.1.4.53). Catalysed by cAMP-specific phosphodiesterase 4: PDE4B (100389557), PDE4D (100406670), PDE4C (100408139), PDE4A (100409350); cGMP-inhibited 3',5'-cyclic phosphodiesterase B: PDE3B (100393923); dual 3',5'-cyclic-AMP and -GMP phosphodiesterase 11: PDE11A (100397766); calcium/calmodulin-dependent 3',5'-cyclic nucleotide phosphodiesterase: PDE1B (100388587), PDE1C (100414296), PDE1A (100414522); high affinity cAMP-specific 3',5'-cyclic phosphodiesterase 7: PDE7B (100405584), PDE7A (100407861); high affinity cAMP-specific and IBMX-insensitive 3',5'-cyclic phosphodiesterase 8: PDE8B (100386134), 100397885, 100413318; cAMP and cAMP-inhibited cGMP 3',5'-cyclic phosphodiesterase 10: PDE10A (100415092); cGMP-inhibited 3',5'-cyclic phosphodiesterase A: PDE3A (100405271).
- GMP => IMP. IMP + Ammonia + NADP+ <=> GMP + NADPH + H+ (R01134, EC 1.7.1.7). Catalysed by GMP reductase: GMPR (100397109), GMPR2 (100411447).
- Guanine => GMP. GMP + Diphosphate <=> Guanine + 5-Phospho-alpha-D-ribose 1-diphosphate (R01229, EC 2.4.2.8). Catalysed by hypoxanthine phosphoribosyltransferase: HPRT1.
- GDP => GMP. GDP + H2O <=> GMP + Orthophosphate (R00328, EC 3.6.1.5, 3.6.1.6). Catalysed by apyrase: ENTPD8, ENTPD3; ectonucleoside triphosphate diphosphohydrolase 5/6: ENTPD5 (100394992), ENTPD6 (100412828); soluble calcium-activated nucleotidase 1: CANT1 (100402589); ectonucleoside triphosphate diphosphohydrolase 4: ENTPD4 (100395619).
- dGTP => dGMP. dGTP + H2O <=> dGMP + Diphosphate (R01855, EC 3.6.1.-). Catalysed by XTP/dITP diphosphohydrolase: ITPA (100406571).
- dGMP <=> Deoxyguanosine. dGMP + H2O <=> Deoxyguanosine + Orthophosphate (R01968, EC 3.1.3.5, 3.1.3.89). Catalysed by 5'-nucleotidase: NT5C, NT5C1B, NT5C1A, NT5C2, NT5DC4, NT5M; 5'-deoxynucleotidase: HDDC2; 5'-nucleotidase: NT5E.
- Deoxyguanosine <=> dGMP. ATP + Deoxyguanosine <=> ADP + dGMP (R01967, EC 2.7.1.113). Catalysed by deoxycitidine/deoxyadenosine/deoxyguanosine kinase: DCK; deoxyguanosine kinase: DGUOK (100403607).
- dGMP <=> dGDP. ATP + dGMP <=> ADP + dGDP (R02090, EC 2.7.4.8). Catalysed by guanylate kinase: GUK1.
- N6-Succino-2-amino-2'-deoxyadenylate => dZMP. N6-Succino-2-amino-2'-deoxyadenylate <=> dZMP + Fumarate (R12851, EC 4.3.2.2). Catalysed by adenylosuccinate lyase: ADSL.
- dZMP => dZDP. dZMP + ATP <=> dZDP + ADP (R12852, EC 2.7.4.8). Catalysed by guanylate kinase: GUK1.
- dZDP => dZTP. dZDP + ATP <=> dZTP + ADP (R12853, EC 2.7.4.6). Catalysed by nucleoside-diphosphate kinase: NME4, NME1, NME6, NME3, NME7, NME2.
- Deoxyguanosine <=> Guanine. Deoxyguanosine + Orthophosphate <=> Guanine + 2-Deoxy-D-ribose 1-phosphate (R01969, EC 2.4.2.1). Catalysed by purine-nucleoside phosphorylase: PNP.
- GTP => GDP. GTP + H2O <=> GDP + Orthophosphate (R00335, EC 3.6.1.5). Catalysed by apyrase: ENTPD8, ENTPD3.
- GTP => GMP. GTP + H2O <=> GMP + Diphosphate (R00426, EC 3.6.1.9). Catalysed by ectonucleotide pyrophosphatase/phosphodiesterase family member 1/3: ENPP3, ENPP1.
- Guanosine 3'-diphosphate 5'-triphosphate <=> Guanosine 3',5'-bis(diphosphate). Guanosine 3'-diphosphate 5'-triphosphate + H2O <=> Guanosine 3',5'-bis(diphosphate) + Orthophosphate (R03409, EC 3.6.1.11). Catalysed by exopolyphosphatase: PRUNE1 (100896446).
- Guanosine 3',5'-bis(diphosphate) <=> GDP. Guanosine 3',5'-bis(diphosphate) + H2O <=> GDP + Diphosphate (R00336, EC 3.1.7.2). Catalysed by guanosine-3',5'-bis(diphosphate) 3'-pyrophosphohydrolase: HDDC3 (100401621).
- GTP => 3',5'-Cyclic GMP. GTP <=> 3',5'-Cyclic GMP + Diphosphate (R00434, EC 4.6.1.1, 4.6.1.2). Catalysed by adenylate cyclase 1: ADCY1; adenylate cyclase 2: ADCY2; adenylate cyclase 3: ADCY3; adenylate cyclase 4: ADCY4; adenylate cyclase 5: ADCY5; adenylate cyclase 6: ADCY6; adenylate cyclase 7: ADCY7; adenylate cyclase 8: ADCY8; adenylate cyclase 9: ADCY9; adenylate cyclase 10: ADCY10; guanylate cyclase soluble subunit alpha: GUCY1A2 (100387768), GUCY1A1 (100396127); guanylate cyclase soluble subunit beta: 100390920, GUCY1B1 (100395297); heat-stable enterotoxin receptor: GUCY2C (100406002); guanylate cyclase 2D/E: GUCY2D (100412242); guanylate cyclase 2F: GUCY2F (100410561); atrial natriuretic peptide receptor 1: NPR1 (100396371); atrial natriuretic peptide receptor 2: NPR2 (100410630).
- 3',5'-Cyclic GMP => GMP. 3',5'-Cyclic GMP + H2O <=> GMP (R01234, EC 3.1.4.17, 3.1.4.35). Catalysed by rod cGMP-specific 3',5'-cyclic phosphodiesterase subunit alpha: PDE6A (100388042); cGMP-inhibited 3',5'-cyclic phosphodiesterase B: PDE3B; dual 3',5'-cyclic-AMP and -GMP phosphodiesterase 11: PDE11A; calcium/calmodulin-dependent 3',5'-cyclic nucleotide phosphodiesterase: PDE1B, PDE1C, PDE1A; rod cGMP-specific 3',5'-cyclic phosphodiesterase subunit beta: PDE6B (100385310); cone cGMP-specific 3',5'-cyclic phosphodiesterase subunit alpha': PDE6C (100401297); retinal rod rhodopsin-sensitive cGMP 3',5'-cyclic phosphodiesterase subunit delta: PDE6D (100397278); retinal cone rhodopsin-sensitive cGMP 3',5'-cyclic phosphodiesterase subunit gamma: PDE6H (100409873); high affinity cGMP-specific 3',5'-cyclic phosphodiesterase 9: PDE9A (100385072); cGMP-specific 3',5'-cyclic phosphodiesterase: PDE5A (100391416); cAMP and cAMP-inhibited cGMP 3',5'-cyclic phosphodiesterase 10: PDE10A; cGMP-inhibited 3',5'-cyclic phosphodiesterase A: PDE3A.
- GTP => P1,P4-Bis(5'-guanosyl) tetraphosphate. P1,P4-Bis(5'-guanosyl) tetraphosphate + H2O <=> GTP + GMP (R01232, EC 3.6.1.17). Catalysed by bis(5'-nucleosidyl)-tetraphosphatase: NUDT2.
- P1,P3-Bis(5'-adenosyl) triphosphate => ADP. P1,P3-Bis(5'-adenosyl) triphosphate + H2O <=> ADP + AMP (R00187, EC 3.6.1.29). Catalysed by bis(5'-adenosyl)-triphosphatase: FHIT (100396966); ectonucleotide pyrophosphatase/phosphodiesterase family member 4: ENPP4 (100409106).
- ITP => IDP. ITP + H2O <=> IDP + Orthophosphate (R00719, EC 3.6.1.5). Catalysed by apyrase: ENTPD8, ENTPD3.
- IDP <=> ITP. ATP + IDP <=> ADP + ITP (R00722, EC 2.7.4.6). Catalysed by nucleoside-diphosphate kinase: NME4, NME1, NME6, NME3, NME7, NME2; adenylate/nucleoside-diphosphate kinase: AK9.
- ITP => IMP. ITP + H2O <=> IMP + Diphosphate (R00720, EC 3.6.1.66). Catalysed by XTP/dITP diphosphohydrolase: ITPA.
- IDP => IMP. IDP + H2O <=> IMP + Orthophosphate (R00961, EC 3.6.1.5, 3.6.1.6, 3.6.1.64). Catalysed by apyrase: ENTPD8, ENTPD3; ectonucleoside triphosphate diphosphohydrolase 5/6: ENTPD5, ENTPD6; soluble calcium-activated nucleotidase 1: CANT1; ectonucleoside triphosphate diphosphohydrolase 4: ENTPD4; U8 snoRNA-decapping enzyme: 100406671, NUDT16 (100410770).
- ADP-ribose => D-Ribose 5-phosphate. ADP-ribose + H2O <=> AMP + D-Ribose 5-phosphate (R01054, EC 3.6.1.13, 3.6.1.53). Catalysed by manganese-dependent ADP-ribose/CDP-alcohol diphosphatase: ADPRM (100399298); ADP-ribose diphosphatase / 8-oxo-dGDP phosphatase / ADP-D-ribose pyrophosphorylase: NUDT5 (100414997); ADP-ribose diphosphatase: NUDT9 (100415681).
- alpha-D-Ribose 1-phosphate <=> D-Ribose 5-phosphate (R01057, EC 5.4.2.2, 5.4.2.7). Catalysed by phosphoglucomutase: PGM1 (100414660); phosphoglucomutase / phosphopentomutase: PGM2 (100394215).
- P1,P4-Bis(5'-xanthosyl) tetraphosphate => XTP. P1,P4-Bis(5'-xanthosyl) tetraphosphate + H2O <=> XTP + Xanthosine 5'-phosphate (R02805, EC 3.6.1.17). Catalysed by bis(5'-nucleosidyl)-tetraphosphatase: NUDT2.
- XTP => Xanthosine 5'-phosphate. XTP + H2O <=> Xanthosine 5'-phosphate + Diphosphate (R02720, EC 3.6.1.66). Catalysed by XTP/dITP diphosphohydrolase: ITPA.
- dIDP <=> dITP. ATP + dIDP <=> ADP + dITP (R03530, EC 2.7.4.6). Catalysed by nucleoside-diphosphate kinase: NME4, NME1, NME6, NME3, NME7, NME2; adenylate/nucleoside-diphosphate kinase: AK9.
- dITP => 2'-Deoxyinosine 5'-phosphate. dITP + H2O <=> 2'-Deoxyinosine 5'-phosphate + Diphosphate (R03531, EC 3.6.1.66). Catalysed by XTP/dITP diphosphohydrolase: ITPA.
- dIDP => 2'-Deoxyinosine 5'-phosphate. dIDP + H2O <=> 2'-Deoxyinosine 5'-phosphate + Orthophosphate (R10235, EC 3.6.1.64). Catalysed by U8 snoRNA-decapping enzyme: 100406671, NUDT16.
- Sulfate => Adenylyl sulfate. ATP + Sulfate <=> Diphosphate + Adenylyl sulfate (R00529, EC 2.7.7.4). Catalysed by 3'-phosphoadenosine 5'-phosphosulfate synthase: PAPSS2 (100392480), PAPSS1 (100401467).
- Adenylyl sulfate => 3'-Phosphoadenylyl sulfate. ATP + Adenylyl sulfate <=> ADP + 3'-Phosphoadenylyl sulfate (R00509, EC 2.7.1.25). Catalysed by 3'-phosphoadenosine 5'-phosphosulfate synthase: PAPSS2, PAPSS1.

[Modules complete in this genome]
- De novo purine biosynthesis, PRPP + glutamine => IMP (M00048)
- Adenine ribonucleotide biosynthesis, IMP => ADP,ATP (M00049)
- Guanine ribonucleotide biosynthesis, IMP => GDP,GTP (M00050)
- Deoxyribonucleotide biosynthesis, ADP/GDP/CDP/UDP => dATP/dGTP/dCTP/dUTP (M00053)
- PRPP biosynthesis, ribose-5P => PRPP (M00005)
- Guanine ribonucleotide degradation, GMP => Urate (M00959)
- Adenine ribonucleotide degradation, AMP => Urate (M00958)
